AGORA2 uncultured Blautia sp ERR1022314: NAD metabolism
Organism: uncultured Blautia sp ERR1022314
15 reactions and 28 genes.

reaction | equation | compartment | EC | gene rule | PMID
NAD diphosphatase | H2O + NAD+ -> AMP + 2 H+ + NMN | cytosol | 3.6.1.22, 3.6.1.9 | uncultured_Blautia_sp_ERR1022314.RAST.CDS.3925 | -
nicotinamide-nucleotide adenylyltransferase | ATP + H+ + NMN -> NAD+ + Diphosphate | cytosol | 2.7.7.1, 2.7.7.18 | uncultured_Blautia_sp_ERR1022314.RAST.CDS.5082 or uncultured_Blautia_sp_ERR1022314.RAST.CDS.1823 | -
Nicotinamide-D-Ribonucleotide Amidohydrolase | H2O + NMN <-> Ammonium + Nicotinate D-ribonucleotide | cytosol | 3.5.1.42 | uncultured_Blautia_sp_ERR1022314.RAST.CDS.909 or uncultured_Blautia_sp_ERR1022314.RAST.CDS.3169 | -
Nicotinate-Nucleotide Adenylyltransferase | ATP + H+ + Nicotinate D-ribonucleotide -> Deamino-NAD+ + Diphosphate | cytosol | 2.7.7.1, 2.7.7.18 | uncultured_Blautia_sp_ERR1022314.RAST.CDS.5082 or uncultured_Blautia_sp_ERR1022314.RAST.CDS.1823 | -
NAD synthase (nh3) | ATP + Deamino-NAD+ + Ammonium -> AMP + H+ + NAD+ + Diphosphate | cytosol | 6.3.1.5, 6.3.5.1 | uncultured_Blautia_sp_ERR1022314.RAST.CDS.4643 or uncultured_Blautia_sp_ERR1022314.RAST.CDS.1674 | -
Nicotinate-nucleotide dimethylbenzimidazole phosphoribosyltransferase | 5,6-Dimethylbenzimidazole + Nicotinate D-ribonucleotide -> N1-(5-Phospho-alpha-D-ribosyl)-5,6-dimethylbenzimidazole + H+ + Nicotinate | cytosol | 2.4.2.21 | uncultured_Blautia_sp_ERR1022314.RAST.CDS.1209 or uncultured_Blautia_sp_ERR1022314.RAST.CDS.4783 | -
nicotinic acid mononucleotide pyrophosphorylase | ATP + H2O + Nicotinate + 5-Phospho-alpha-D-ribose 1-diphosphate -> ADP + Nicotinate D-ribonucleotide + phosphate + Diphosphate | cytosol | 6.3.4.21 | uncultured_Blautia_sp_ERR1022314.RAST.CDS.4427 or uncultured_Blautia_sp_ERR1022314.RAST.CDS.1842 | -
Nicotinate D-Ribonucleotide Phosphohydrolase | H2O + Nicotinate D-ribonucleotide -> Nicotinate D-ribonucleoside + phosphate | cytosol | 3.1.3.-, 3.1.3.5 | uncultured_Blautia_sp_ERR1022314.RAST.CDS.6747 or (uncultured_Blautia_sp_ERR1022314.RAST.CDS.6159 or uncultured_Blautia_sp_ERR1022314.RAST.CDS.1428) or (uncultured_Blautia_sp_ERR1022314.RAST.CDS.6597 or uncultured_Blautia_sp_ERR1022314.RAST.CDS.276) | -
nucleotide phosphatase | H+ + Nicotinate + alpha-D-Ribose 1-phosphate <-> Nicotinate D-ribonucleoside + phosphate | cytosol | 2.4.2.1 | uncultured_Blautia_sp_ERR1022314.RAST.CDS.2171 or uncultured_Blautia_sp_ERR1022314.RAST.CDS.580 or uncultured_Blautia_sp_ERR1022314.RAST.CDS.4614 or uncultured_Blautia_sp_ERR1022314.RAST.CDS.500 or uncultured_Blautia_sp_ERR1022314.RAST.CDS.1728 | -
NAPRTase | H+ + Nicotinate + 5-Phospho-alpha-D-ribose 1-diphosphate -> Nicotinate D-ribonucleotide + Diphosphate | cytosol | 2.4.2.11 | uncultured_Blautia_sp_ERR1022314.RAST.CDS.1842 or uncultured_Blautia_sp_ERR1022314.RAST.CDS.4427 | -
NAD Kinase | ATP + NAD+ -> ADP + H+ + NADP+ | cytosol | 2.7.1.23 | uncultured_Blautia_sp_ERR1022314.RAST.CDS.3221 or uncultured_Blautia_sp_ERR1022314.RAST.CDS.1505 | -
NAD kinase (dTTP) | dTTP + NAD+ -> dTDP + H+ + NADP+ | cytosol | 2.7.1.23 | uncultured_Blautia_sp_ERR1022314.RAST.CDS.1505 or uncultured_Blautia_sp_ERR1022314.RAST.CDS.3221 | -
NADH peroxidase | Hydrogen peroxide + H+ + NADH -> 2 H2O + NAD+ | cytosol | - | uncultured_Blautia_sp_ERR1022314.RAST.CDS.6237 or uncultured_Blautia_sp_ERR1022314.RAST.CDS.6238 | -
Purine-Nucleoside Phosphorylase | phosphate + N-Ribosylnicotinamide <-> H+ + Nicotinamide + alpha-D-Ribose 1-phosphate | cytosol | 2.4.2.-, 2.4.2.1 | uncultured_Blautia_sp_ERR1022314.RAST.CDS.1728 or uncultured_Blautia_sp_ERR1022314.RAST.CDS.4614 or uncultured_Blautia_sp_ERR1022314.RAST.CDS.500 or uncultured_Blautia_sp_ERR1022314.RAST.CDS.2171 or uncultured_Blautia_sp_ERR1022314.RAST.CDS.580 | -
nicotinamidase | H2O + Nicotinamide -> Nicotinate + Ammonium | cytosol | 3.5.1.19 | uncultured_Blautia_sp_ERR1022314.RAST.CDS.1455 or uncultured_Blautia_sp_ERR1022314.RAST.CDS.6231 or uncultured_Blautia_sp_ERR1022314.RAST.CDS.2440 | -